Organism: Ananas comosus
Source: MapMan bin assignment (PLAZA 5.0)

Genes assigned to this bin (1):
- LOC109709715 (sec-independent protein translocase protein TATA, chloroplastic)

MapMan bin: Protein translocation > chloroplast > thylakoid membrane Tat translocation system > component Tha4
Identifier: 23.1.6.2
Parent bin: Protein translocation > chloroplast > thylakoid membrane Tat translocation system
